Pathway: O-Antigen nucleotide sugar biosynthesis - Spirillospora sp. NBC_01491
KEGG pathway spiq00541
Organism: Spirillospora sp. NBC_01491 (Prokaryotes > Bacteria > Actinomycetota > Spirillospora)
Genes are placed on KEGG's reference pathway by orthology. The organism may not use every step.
Class: Metabolism > Glycan biosynthesis and metabolism

## dTDP-L-Rha biosynthesis, Glc-1P => dTDP-L-Rha (module M00793, partly present)
Step 1: D-Glucose 1-phosphate => dTDP-glucose. dTTP + D-Glucose 1-phosphate <=> Diphosphate + dTDP-glucose (R02328, EC 2.7.7.24). Catalysed by glucose-1-phosphate thymidylyltransferase: OHA34_04125, OHA34_06455, OHA34_29475.
Step 2: dTDP-glucose => dTDP-4-oxo-6-deoxy-D-glucose. dTDP-glucose <=> dTDP-4-oxo-6-deoxy-D-glucose + H2O (R06513, EC 4.2.1.46). Catalysed by dTDP-glucose 4,6-dehydratase: OHA34_06565, OHA34_25930, rfbB (OHA34_29480).
Step 3: dTDP-4-oxo-6-deoxy-D-glucose <=> dTDP-4-dehydro-beta-L-rhamnose (R06514, EC 5.1.3.13). Catalysed by dTDP-4-dehydrorhamnose 3,5-epimerase: rfbC (OHA34_29490).
Step 4: dTDP-4-dehydro-beta-L-rhamnose => dTDP-L-rhamnose. Reaction R02777. No gene is listed for this step.

## Further reactions
UDP-glucose => UDP-glucuronate. UDP-glucose + H2O + 2 NAD+ <=> UDP-glucuronate + 2 NADH + 2 H+ (R00286, EC 1.1.1.22). Catalysed by UDPglucose 6-dehydrogenase: OHA34_18755, OHA34_22145.
Sedoheptulose 7-phosphate <=> D-glycero-beta-D-manno-Heptose 7-phosphate (R05645, EC 5.3.1.28). Catalysed by D-sedoheptulose 7-phosphate isomerase: OHA34_08340, OHA34_08350.
UDP-N-acetyl-alpha-D-glucosamine => UDP-N-acetyl-2-amino-2-deoxy-D-glucuronate. UDP-N-acetyl-alpha-D-glucosamine + 2 NAD+ + H2O <=> UDP-N-acetyl-2-amino-2-deoxy-D-glucuronate + 2 NADH + 2 H+ (R00421, EC 1.1.1.136). Catalysed by UDP-N-acetyl-D-glucosamine dehydrogenase: OHA34_18610.
Sedoheptulose 7-phosphate <=> D-glycero-alpha-D-manno-Heptose 7-phosphate (R09769, EC 5.3.1.28). Catalysed by D-sedoheptulose 7-phosphate isomerase: OHA34_08340, OHA34_08350.
GDP-mannose => GDP-4-dehydro-6-deoxy-D-mannose. GDP-mannose <=> GDP-4-dehydro-6-deoxy-D-mannose + H2O (R00888, EC 4.2.1.47). Catalysed by GDPmannose 4,6-dehydratase: OHA34_05915.
UDP-N-acetyl-alpha-D-glucosamine <=> UDP-N-acetyl-D-mannosamine (R00420, EC 5.1.3.14). Catalysed by UDP-N-acetylglucosamine 2-epimerase (non-hydrolysing): wecB (OHA34_18600).
D-Mannose 1-phosphate <=> GDP-mannose. GTP + D-Mannose 1-phosphate <=> Diphosphate + GDP-mannose (R00885, EC 2.7.7.13). Catalysed by mannose-1-phosphate guanylyltransferase: OHA34_18515; mannose-1-phosphate guanylyltransferase / mannose-6-phosphate isomerase: OHA34_05495; mannose-1-phosphate guanylyltransferase / phosphomannomutase: OHA34_04770.
D-Glucose 1-phosphate <=> UDP-glucose. UTP + D-Glucose 1-phosphate <=> Diphosphate + UDP-glucose (R00289, EC 2.7.7.9). Catalysed by UTP--glucose-1-phosphate uridylyltransferase: galU (OHA34_28865).
N-Acetyl-alpha-D-glucosamine 1-phosphate => UDP-N-acetyl-alpha-D-glucosamine. UTP + N-Acetyl-alpha-D-glucosamine 1-phosphate <=> Diphosphate + UDP-N-acetyl-alpha-D-glucosamine (R00416, EC 2.7.7.23). Catalysed by bifunctional UDP-N-acetylglucosamine pyrophosphorylase / glucosamine-1-phosphate N-acetyltransferase: glmU (OHA34_29420).
